Morc2
Organism: Rattus norvegicus (translated from human by orthology)
Evidence: text mining, prediction, high-throughput screens or automatic expansion of pathway diagrams; not curated as such by hand
Identifier: D4A2C4

Text-mined or predicted regulation:
1. Prkca acts on Morc2 [REACH; PMID 32401166]
2. Transcription factors without a cited paper, each regulates transcription of Morc2: A0A8I5ZMQ8 [ARACNe-GTEx, PAZAR, DoRothEA confidence D]; Egr1, Fos, Tfap2c [PAZAR, DoRothEA confidence D]; Setdb1 [ENCODE-proximal]